Organism: Bifidobacterium jacchi. Proteins placed by automatic annotation (unreviewed entries).

Sub-pathway: N-formimidoyl-L-glutamate from L-histidine
Step 1 of 3: histidine ammonia-lyase (EC 4.3.1.3). Genes: hutH (EHS19_03390, A0A5N5RM51)
  L-histidine = trans-urocanate + NH4(+) [RHEA:21232]

Pathway: L-histidine degradation into L-glutamate (amino-acid degradation) in Bifidobacterium jacchi.
